Regulon: BGIOSGA000826 targets
Species: Oryza sativa Indica Group
Database: PlantRegMap
Method: promoter scan with the factor's binding motif, no further support

Genes with the motif in their promoter (650):
BGIOSGA000084, BGIOSGA000198, BGIOSGA000201, BGIOSGA000215, BGIOSGA000217, BGIOSGA000333, BGIOSGA000366, BGIOSGA000508, BGIOSGA000596, BGIOSGA000601, BGIOSGA000629, BGIOSGA000802, BGIOSGA000900, BGIOSGA001001, BGIOSGA001170, BGIOSGA001178, BGIOSGA001328, BGIOSGA001464, BGIOSGA001467, BGIOSGA001532, BGIOSGA001629, BGIOSGA001634, BGIOSGA001635, BGIOSGA001694, BGIOSGA001724,
BGIOSGA001782, BGIOSGA001798, BGIOSGA001978, BGIOSGA002014, BGIOSGA002407, BGIOSGA002426, BGIOSGA002459, BGIOSGA002465, BGIOSGA002484, BGIOSGA002509, BGIOSGA002582, BGIOSGA002649, BGIOSGA002670, BGIOSGA002700, BGIOSGA002713, BGIOSGA002720, BGIOSGA002813, BGIOSGA002851, BGIOSGA003123, BGIOSGA003219, BGIOSGA003279, BGIOSGA003408, BGIOSGA003506, BGIOSGA003557, BGIOSGA003640,
BGIOSGA003740, BGIOSGA003751, BGIOSGA003798, BGIOSGA003848, BGIOSGA003896, BGIOSGA003913, BGIOSGA003926, BGIOSGA004008, BGIOSGA004248, BGIOSGA004345, BGIOSGA004368, BGIOSGA004529, BGIOSGA004624, BGIOSGA004639, BGIOSGA004653, BGIOSGA004780, BGIOSGA004829, BGIOSGA004851, BGIOSGA004874, BGIOSGA004993, BGIOSGA005024, BGIOSGA005057, BGIOSGA005088, BGIOSGA005127, BGIOSGA005155,
BGIOSGA005195, BGIOSGA005221, BGIOSGA005235, BGIOSGA005283, BGIOSGA005316, BGIOSGA005512, BGIOSGA005627, BGIOSGA006103, BGIOSGA006128, BGIOSGA006139, BGIOSGA006169, BGIOSGA006175, BGIOSGA006180, BGIOSGA006234, BGIOSGA006260, BGIOSGA006302, BGIOSGA006343, BGIOSGA006392, BGIOSGA006492, BGIOSGA006520, BGIOSGA006612, BGIOSGA007079, BGIOSGA007096, BGIOSGA007117, BGIOSGA007124,
BGIOSGA007163, BGIOSGA007266, BGIOSGA007359, BGIOSGA007365, BGIOSGA007367, BGIOSGA007415, BGIOSGA007491, BGIOSGA007557, BGIOSGA007559, BGIOSGA007560, BGIOSGA007596, BGIOSGA007609, BGIOSGA007684, BGIOSGA007749, BGIOSGA007834, BGIOSGA007835, BGIOSGA007917, BGIOSGA007937, BGIOSGA007944, BGIOSGA007964, BGIOSGA007998, BGIOSGA008396, BGIOSGA008420, BGIOSGA008433, BGIOSGA008593,
BGIOSGA008625, BGIOSGA008732, BGIOSGA008798, BGIOSGA008835, BGIOSGA008998, BGIOSGA009014, BGIOSGA009015, BGIOSGA009057, BGIOSGA009079, BGIOSGA009217, BGIOSGA009326, BGIOSGA009337, BGIOSGA009380, BGIOSGA009420, BGIOSGA009521, BGIOSGA009591, BGIOSGA009601, BGIOSGA009642, BGIOSGA009691, BGIOSGA009706, BGIOSGA009810, BGIOSGA009948, BGIOSGA009980, BGIOSGA010146, BGIOSGA010162,
BGIOSGA010279, BGIOSGA010358, BGIOSGA010475, BGIOSGA010493, BGIOSGA010559, BGIOSGA010600, BGIOSGA010608, BGIOSGA010622, BGIOSGA010663, BGIOSGA010918, BGIOSGA010980, BGIOSGA010982, BGIOSGA011158, BGIOSGA011211, BGIOSGA011244, BGIOSGA011270, BGIOSGA011288, BGIOSGA011368, BGIOSGA011436, BGIOSGA011470, BGIOSGA011654, BGIOSGA011696, BGIOSGA011697, BGIOSGA011732, BGIOSGA011790,
BGIOSGA012075, BGIOSGA012168, BGIOSGA012201, BGIOSGA012310, BGIOSGA012328, BGIOSGA012643, BGIOSGA012693, BGIOSGA012772, BGIOSGA012804, BGIOSGA012841, BGIOSGA013041, BGIOSGA013060, BGIOSGA013071, BGIOSGA013154, BGIOSGA013170, BGIOSGA013218, BGIOSGA013361, BGIOSGA013511, BGIOSGA013558, BGIOSGA013587, BGIOSGA013697, BGIOSGA013733, BGIOSGA013759, BGIOSGA013884, BGIOSGA013938,
BGIOSGA013940, BGIOSGA014196, BGIOSGA014284, BGIOSGA014335, BGIOSGA014343, BGIOSGA014390, BGIOSGA014449, BGIOSGA014536, BGIOSGA014662, BGIOSGA014769, BGIOSGA014793, BGIOSGA014799, BGIOSGA014961, BGIOSGA015004, BGIOSGA015209, BGIOSGA015248, BGIOSGA015293, BGIOSGA015308, BGIOSGA015495, BGIOSGA015510, BGIOSGA015617, BGIOSGA015622, BGIOSGA015727, BGIOSGA015757, BGIOSGA015804,
BGIOSGA015989, BGIOSGA016093, BGIOSGA016153, BGIOSGA016183, BGIOSGA016229, BGIOSGA016241, BGIOSGA016300, BGIOSGA016464, BGIOSGA016678, BGIOSGA016699, BGIOSGA016794, BGIOSGA016828, BGIOSGA016932, BGIOSGA016940, BGIOSGA017017, BGIOSGA017107, BGIOSGA017132, BGIOSGA017133, BGIOSGA017288, BGIOSGA017298, BGIOSGA017596, BGIOSGA017666, BGIOSGA017738, BGIOSGA017913, BGIOSGA018075,
BGIOSGA018141, BGIOSGA018146, BGIOSGA018168, BGIOSGA018174, BGIOSGA018183, BGIOSGA018225, BGIOSGA018261, BGIOSGA018569, BGIOSGA018584, BGIOSGA018649, BGIOSGA018705, BGIOSGA018706, BGIOSGA018724, BGIOSGA018744, BGIOSGA018758, BGIOSGA018832, BGIOSGA018841, BGIOSGA018900, BGIOSGA018976, BGIOSGA018995, BGIOSGA018996, BGIOSGA019017, BGIOSGA019029, BGIOSGA019036, BGIOSGA019041,
BGIOSGA019146, BGIOSGA019240, BGIOSGA019266, BGIOSGA019270, BGIOSGA019319, BGIOSGA019346, BGIOSGA019459, BGIOSGA019476, BGIOSGA019490, BGIOSGA019492, BGIOSGA019522, BGIOSGA019527, BGIOSGA019573, BGIOSGA019697, BGIOSGA019698, BGIOSGA019828, BGIOSGA019860, BGIOSGA019911, BGIOSGA019920, BGIOSGA020006, BGIOSGA020081, BGIOSGA020223, BGIOSGA020225, BGIOSGA020245, BGIOSGA020367,
BGIOSGA020452, BGIOSGA020459, BGIOSGA020623, BGIOSGA020630, BGIOSGA020637, BGIOSGA020643, BGIOSGA020698, BGIOSGA020705, BGIOSGA020831, BGIOSGA020846, BGIOSGA020918, BGIOSGA021102, BGIOSGA021169, BGIOSGA021170, BGIOSGA021212, BGIOSGA021260, BGIOSGA021396, BGIOSGA021408, BGIOSGA021426, BGIOSGA021452, BGIOSGA021601, BGIOSGA021675, BGIOSGA021685, BGIOSGA021686, BGIOSGA021789,
BGIOSGA021793, BGIOSGA021800, BGIOSGA021857, BGIOSGA021859, BGIOSGA021892, BGIOSGA021976, BGIOSGA022010, BGIOSGA022062, BGIOSGA022173, BGIOSGA022237, BGIOSGA022253, BGIOSGA022333, BGIOSGA022585, BGIOSGA022634, BGIOSGA022679, BGIOSGA022740, BGIOSGA022757, BGIOSGA022836, BGIOSGA022845, BGIOSGA022879, BGIOSGA023043, BGIOSGA023086, BGIOSGA023144, BGIOSGA023317, BGIOSGA023331,
BGIOSGA023391, BGIOSGA023393, BGIOSGA023433, BGIOSGA023510, BGIOSGA023552, BGIOSGA023671, BGIOSGA023708, BGIOSGA023762, BGIOSGA023802, BGIOSGA023857, BGIOSGA023929, BGIOSGA023948, BGIOSGA023959, BGIOSGA024008, BGIOSGA024044, BGIOSGA024117, BGIOSGA024191, BGIOSGA024235, BGIOSGA024267, BGIOSGA024327, BGIOSGA024387, BGIOSGA024569, BGIOSGA024721, BGIOSGA024783, BGIOSGA024811,
BGIOSGA024885, BGIOSGA024890, BGIOSGA024937, BGIOSGA024981, BGIOSGA025114, BGIOSGA025208, BGIOSGA025240, BGIOSGA025251, BGIOSGA025284, BGIOSGA025621, BGIOSGA025687, BGIOSGA025719, BGIOSGA025727, BGIOSGA025770, BGIOSGA025860, BGIOSGA025874, BGIOSGA025894, BGIOSGA025908, BGIOSGA025936, BGIOSGA026015, BGIOSGA026084, BGIOSGA026210, BGIOSGA026216, BGIOSGA026502, BGIOSGA026556,
BGIOSGA026653, BGIOSGA026729, BGIOSGA026874, BGIOSGA026959, BGIOSGA026969, BGIOSGA026976, BGIOSGA027164, BGIOSGA027230, BGIOSGA027231, BGIOSGA027240, BGIOSGA027297, BGIOSGA027317, BGIOSGA027323, BGIOSGA027343, BGIOSGA027360, BGIOSGA027371, BGIOSGA027373, BGIOSGA027429, BGIOSGA027463, BGIOSGA027470, BGIOSGA027493, BGIOSGA027516, BGIOSGA027532, BGIOSGA027536, BGIOSGA027548,
BGIOSGA027624, BGIOSGA027821, BGIOSGA027830, BGIOSGA027985, BGIOSGA028011, BGIOSGA028135, BGIOSGA028164, BGIOSGA028188, BGIOSGA028324, BGIOSGA028340, BGIOSGA028453, BGIOSGA028669, BGIOSGA028697, BGIOSGA028764, BGIOSGA028815, BGIOSGA029014, BGIOSGA029021, BGIOSGA029033, BGIOSGA029048, BGIOSGA029064, BGIOSGA029179, BGIOSGA029183, BGIOSGA029188, BGIOSGA029195, BGIOSGA029291,
BGIOSGA029299, BGIOSGA029323, BGIOSGA029339, BGIOSGA029514, BGIOSGA029551, BGIOSGA029642, BGIOSGA029986, BGIOSGA029999, BGIOSGA030033, BGIOSGA030107, BGIOSGA030112, BGIOSGA030123, BGIOSGA030125, BGIOSGA030227, BGIOSGA030555, BGIOSGA030625, BGIOSGA030649, BGIOSGA030668, BGIOSGA030785, BGIOSGA030933, BGIOSGA031441, BGIOSGA031478, BGIOSGA031489, BGIOSGA031558, BGIOSGA031566,
BGIOSGA031578, BGIOSGA031590, BGIOSGA031674, BGIOSGA031739, BGIOSGA031771, BGIOSGA031781, BGIOSGA031815, BGIOSGA031853, BGIOSGA031934, BGIOSGA031950, BGIOSGA031975, BGIOSGA032169, BGIOSGA032296, BGIOSGA032345, BGIOSGA032385, BGIOSGA032397, BGIOSGA032439, BGIOSGA032466, BGIOSGA032506, BGIOSGA032515, BGIOSGA032708, BGIOSGA032857, BGIOSGA032951, BGIOSGA033079, BGIOSGA033094,
BGIOSGA033111, BGIOSGA033348, BGIOSGA033392, BGIOSGA033421, BGIOSGA033423, BGIOSGA033443, BGIOSGA033469, BGIOSGA033476, BGIOSGA033524, BGIOSGA033669, BGIOSGA033749, BGIOSGA033754, BGIOSGA033755, BGIOSGA033774, BGIOSGA033836, BGIOSGA033937, BGIOSGA033977, BGIOSGA033985, BGIOSGA034034, BGIOSGA034084, BGIOSGA034099, BGIOSGA034156, BGIOSGA034178, BGIOSGA034221, BGIOSGA034263,
BGIOSGA034377, BGIOSGA034398, BGIOSGA034463, BGIOSGA034467, BGIOSGA034473, BGIOSGA034510, BGIOSGA034561, BGIOSGA034564, BGIOSGA034709, BGIOSGA034758, BGIOSGA034760, BGIOSGA034801, BGIOSGA034802, BGIOSGA034896, BGIOSGA034931, BGIOSGA034935, BGIOSGA034936, BGIOSGA034996, BGIOSGA035004, BGIOSGA035007, BGIOSGA035084, BGIOSGA035273, BGIOSGA035275, BGIOSGA035314, BGIOSGA035322,
BGIOSGA035413, BGIOSGA035432, BGIOSGA035584, BGIOSGA035617, BGIOSGA035631, BGIOSGA035638, BGIOSGA035639, BGIOSGA035642, BGIOSGA035658, BGIOSGA035673, BGIOSGA035718, BGIOSGA035751, BGIOSGA035760, BGIOSGA035763, BGIOSGA035766, BGIOSGA035833, BGIOSGA035877, BGIOSGA035884, BGIOSGA035888, BGIOSGA036005, BGIOSGA036016, BGIOSGA036018, BGIOSGA036072, BGIOSGA036084, BGIOSGA036110,
BGIOSGA036129, BGIOSGA036133, BGIOSGA036147, BGIOSGA036179, BGIOSGA036184, BGIOSGA036196, BGIOSGA036224, BGIOSGA036486, BGIOSGA036529, BGIOSGA036535, BGIOSGA036585, BGIOSGA036598, BGIOSGA036621, BGIOSGA036652, BGIOSGA036724, BGIOSGA036851, BGIOSGA036886, BGIOSGA037041, BGIOSGA037066, BGIOSGA037122, BGIOSGA037146, BGIOSGA037151, BGIOSGA037421, BGIOSGA037441, BGIOSGA037469,
BGIOSGA037511, BGIOSGA037542, BGIOSGA037599, BGIOSGA037628, BGIOSGA037636, BGIOSGA037680, BGIOSGA037681, BGIOSGA037716, BGIOSGA037896, BGIOSGA037964, BGIOSGA037966, BGIOSGA037967, BGIOSGA038109, BGIOSGA038113, BGIOSGA038116, BGIOSGA038152, BGIOSGA038168, BGIOSGA038293, BGIOSGA038395, BGIOSGA038400, BGIOSGA038540, BGIOSGA038592, BGIOSGA038612, BGIOSGA038717, BGIOSGA038747,
BGIOSGA038748, BGIOSGA038770, BGIOSGA038788, BGIOSGA038803, BGIOSGA038831, BGIOSGA038975, BGIOSGA039121, BGIOSGA039278, BGIOSGA039282, BGIOSGA039309, BGIOSGA039333, BGIOSGA039463, BGIOSGA039485, BGIOSGA039527, BGIOSGA039697, BGIOSGA039706, BGIOSGA039763, BGIOSGA040043, BGIOSGA040075, BGIOSGA040455, BGIOSGA040456, BGIOSGA040460, BGIOSGA040474, BGIOSGA040621, BGIOSGA040672
